Nucleocytoplasmic transport - Stomoxys calcitrans (stable fly)
KEGG pathway scac03013
Organism: Stomoxys calcitrans (stable fly) (Eukaryotes > Animals > Insects > Diptera)
Derived from the reference map by orthology, which does not show that the pathway is active here.
Only part of this genome's gene assignments is listed here.
Class: Genetic Information Processing > Translation

[Genes]
  eEF1alpha2 (106088977): elongation factor 1-alpha 2 [K03231]
  eEF1alpha1 (106094101): elongation factor 1-alpha 1 [K03231]
  106084150: GTP-binding nuclear protein Ran [K07936]
  Mgtor (106093170): nucleoprotein TPR [K09291]
  lwr (106094444): ubiquitin-conjugating enzyme E2 I [K10577]
  Sumo (106092600): small ubiquitin-related modifier [K12160]
  Nup358 (106087615): E3 SUMO-protein ligase RanBP2 [K12172; EC 2.3.2.-]
  Hel25E (106083074): ATP-dependent RNA helicase WM6 [K12812; EC 5.6.2.7]
  Acn (106083537): apoptotic chromatin condensation inducer in the nucleus [K12875]
  tsu (106085265): RNA-binding protein 8A [K12876]
  mago (106081234): protein mago nashi [K12877]
  Hpr1 (106083770): THO complex subunit 1 [K12878]
  tho2 (106082766): THO complex subunit 2 [K12879]
  tex (106085587): THO complex subunit 3 [K12880]
  Ref1 (106083580): THO complex subunit 4 [K12881]
  106084422: nuclear cap-binding protein subunit 1 [K12882]
  Cbp80 (106091056): nuclear cap-binding protein subunit 1 [K12882]
  Cbp20 (106091005): nuclear cap-binding protein subunit 2 [K12883]
  106093724: eukaryotic initiation factor 4A-III [K13025; EC 5.6.2.7]
  Pnn (106085784): pinin [K13114]
  Srrm1 (106093500): serine/arginine repetitive matrix protein 1 isoform X1 [K13171]
  thoc5 (106083410): THO complex subunit 5 [K13174]
  thoc6 (106093553): THO complex subunit 6 [K13175]
  thoc7 (106080649): THO complex protein 7 [K13176]
  Sec13 (106089792): protein SEC13 homolog [K14004]
  sbr (106087098): nuclear RNA export factor 1 isoform X1 [K14284]
  Nxt1 (106080846): NTF2-related export protein [K14285]
  Ranbp21 (106087916): exportin-5 [K14289]
  emb (106090309): exportin-1 [K14290]
  Phax (106085273): phosphorylated adapter RNA export protein [K14291]
  Fs(2)Ket (106092036): importin subunit beta-1 [K14293]
  Pym (106083970): partner of Y14 and mago [K14294]
  Nup50 (106094381): nuclear pore complex protein Nup50 [K14295]
  Nup153 (106085108): nuclear pore complex protein Nup153 isoform X1 [K14296]
  Nup98-96 (106080545): nuclear pore complex protein Nup98-Nup96 [K14297]
  Rae1 (106095538): mRNA export factor [K14298]
  Nup44A (106087089): nucleoporin seh1 [K14299]
  Nup133 (106082969): nuclear pore complex protein Nup133 isoform X1 [K14300]
  Nup107 (106082450): nuclear pore complex protein Nup107 [K14301]
  Nup37 (106080944): nucleoporin Nup37 [K14302]
  Nup160 (106091024): nuclear pore complex protein Nup160 homolog [K14303]
  Nup75 (106091220): nuclear pore complex protein Nup85 [K14304]
  Nup43 (106092197): nucleoporin Nup43 [K14305]
  Nup62 (106093112): nuclear pore glycoprotein p62 [K14306]
  Nup58 (106083985): probable nucleoporin Nup58 [K14307]
  Nup54 (106086364): probable nucleoporin Nup54 isoform X1 [K14308]
  106093695: nuclear pore complex protein Nup93-like [K14309]
  Nup205 (106084531): nuclear pore complex protein Nup205 [K14310]
  Nup188 (106085195): nucleoporin NUP188 homolog [K14311]
  Nup154 (106090092): nuclear pore complex protein Nup155 [K14312]
  Nup35 (106093153): nucleoporin NUP53 [K14313]
  Gp210 (106089124): nuclear pore membrane glycoprotein 210 [K14314]
  Ndc1 (106089826): nucleoporin Ndc1 [K14315]
  106088075: flocculation protein FLO11 [K14316]
  Nup214 (106087715): nuclear pore complex protein Nup214 isoform X1 [K14317]
  mbo (106090557): nuclear pore complex protein Nup88 [K14318]
  RanGAP (106088844): ran GTPase-activating protein [K14319]
  106090648: aladin [K14320]
  106093530: nucleoporin-like protein 2 [K14321]
  btz (106084475): protein CASC3 isoform X1 [K14323]
  Bin1 (106081625): histone deacetylase complex subunit SAP18 [K14324]
  RnpS1 (106089576): RNA-binding protein with serine-rich domain 1-B isoform X1 [K14325]
  Upf1 (106087550): regulator of nonsense transcripts 1 homolog [K14326; EC 5.6.2.5, 5.6.2.3]
  Upf2 (106087145): regulator of nonsense transcripts 2 [K14327]
  Upf3 (106088924): regulator of nonsense transcripts 3B [K14328]
  Kap-alpha1 (106093626): importin subunit alpha-6/7 [K15042]
  Pen (106085961): importin subunit alpha-1/8 [K15043]
  Tnpo-SR (106087233): transportin-3 [K15436]
  Cse1 (106086209): exportin-2 (importin alpha re-exporter) [K18423]
  Ranbp16 (106091284): ran-binding protein 16 [K18460]
  Dbp80 (106084521): DEAD-box helicase Dbp80 [K18655; EC 5.6.2.7]
  Gle1 (106082359): nucleoporin GLE1 [K18723]
  106089722: transportin-1-like [K18752]
  106089345: importin-4 [K20221]
  Karybeta3 (106090487): importin-5 [K20222]
  msk (106092067): importin-7 [K20223]
  Ipo9 (106088467): importin-9 [K20224]
  Kr-h2 (106083048): Krueppel homolog 2 [K20724]
  Kap-alpha3 (106096388): importin subunit alpha-4/3 [K23583]
  Elys (106087891): protein ELYS [K25129]
  Impbeta11 (106091321): importin-11 [K25201]
  ebo (106087438): exportin-6 [K25204]
